# Protein modification > phosphorylation > AGC protein kinase superfamily > protein kinase (AGC-VI/PKA)

Organism: Aquilegia oxysepala
Source: MapMan bin assignment (PLAZA 5.0)

Genes assigned to this bin (2):
- Aqoxy3G03176
- Aqoxy4G03285

Identifier: 18.4.6.3
Parent bin: Protein modification > phosphorylation > AGC protein kinase superfamily
